Galactose metabolism in Pontixanthobacter aestiaquae

Class: Carbohydrate metabolism. Proteins placed by automatic annotation (unreviewed entries).

Member: UDP-glucose 4-epimerase (EC 5.1.3.2). Genes: galE (GRI35_03550, A0A844Z533)
  UDP-alpha-D-glucose = UDP-alpha-D-galactose [RHEA:22168]
